Threonine and Lysine Metabolism in Paenibacillus dendritiformis C454
Subsystem of EMBL GEMs Paenibacillus dendritiformis C454, a genome-scale metabolic model of Paenibacillus dendritiformis C454. It holds 12 reactions and 13 genes.
The model file names no subsystems; reactions are grouped by the subsystem or pathway that their identifiers have in BiGG, VMH, KEGG or MetaCyc, so a group may be only a fragment of its pathway.

1. Aspartate kinase, EC 2.7.2.4
   L-Aspartate + ATP ⇌ 4-Phospho-L-aspartate + ADP  (cytosol)
   Genes: WP_006676740.1

2. Aspartate-semialdehyde dehydrogenase, EC 1.2.1.11
   L-Aspartate 4-semialdehyde + NADP+ + Phosphate ⇌ 4-Phospho-L-aspartate + H+ + NADPH  (cytosol)

3. Homoserine dehydrogenase (NADPH), EC 1.1.1.3
   L-Homoserine + NADP+ ⇌ L-Aspartate 4-semialdehyde + H+ + NADPH  (cytosol)
   Genes: WP_006676704.1

4. Dihydrodipicolinate synthase
   L-Aspartate 4-semialdehyde + Pyruvate → 2,3-Dihydrodipicolinate + H+ + 2 H2O  (cytosol)
   Genes: WP_006678450.1 or WP_085982267.1

5. Dihydrodipicolinate reductase (NADPH), EC 1.3.1.26
   2,3-Dihydrodipicolinate + H+ + NADPH → NADP+ + 2,3,4,5-Tetrahydrodipicolinate  (cytosol)
   Genes: WP_040733545.1

6. Tetrahydrodipicolinate succinylase, EC 2.3.1.117
   H2O + Succinyl-CoA + 2,3,4,5-Tetrahydrodipicolinate → CoA + N-Succinyl-2-L-amino-6-oxoheptanedioate  (cytosol)
   Genes: WP_006678918.1

7. Succinyldiaminopimelate transaminase, EC 2.6.1.17
   2-Oxoglutarate + N-Succinyl-LL-2,6-diaminoheptanedioate ⇌ L-Glutamate + N-Succinyl-2-L-amino-6-oxoheptanedioate  (cytosol)

8. Homoserine kinase, EC 2.7.1.39
   ATP + L-Homoserine → ADP + H+ + O-Phospho-L-homoserine  (cytosol)
   Genes: WP_006676706.1 or WP_006678348.1

9. Threonine synthase, EC 4.2.3.1
   H2O + O-Phospho-L-homoserine → Phosphate + L-Threonine  (cytosol)
   Genes: WP_006676705.1

10. Lysine decarboxylase, EC 4.1.1.18
   H+ + L-Lysine → 1,5-Diaminopentane + CO2  (cytosol)
   Genes: WP_006678188.1

11. Succinyl-diaminopimelate desuccinylase, EC 3.5.1.18
   H2O + N-Succinyl-LL-2,6-diaminoheptanedioate → LL-2,6-Diaminoheptanedioate + Succinate  (cytosol)
   Genes: WP_006677163.1 or WP_006679984.1 or WP_006680005.1

12. Diaminopimelate epimerase, EC 5.1.1.7
   LL-2,6-Diaminoheptanedioate ⇌ Meso-2,6-Diaminoheptanedioate  (cytosol)